Transport, Outer Membrane Porin in Desulfomicrobium baculatum DSM 4028
Subsystem of EMBL GEMs Desulfomicrobium baculatum DSM 4028, a genome-scale metabolic model of Desulfomicrobium baculatum DSM 4028. It holds 61 reactions and 3 genes.
The model file names no subsystems; reactions are grouped by the subsystem or pathway that their identifiers have in BiGG, VMH, KEGG or MetaCyc, so a group may be only a fragment of its pathway.

1. LalaDgluMdap (tripeptide) transport via diffusion (extracellular to periplasm) (3PEPTtex)
   L-alanine-D-glutamate-meso-2,6-diaminoheptanedioate [extracellular space] ⇌ L-alanine-D-glutamate-meso-2,6-diaminoheptanedioate [periplasm]

2. 4-hydroxy-benzyl alcohol transport via diffusion (extracellular to periplasm) (4HBAtex)
   4-Hydroxy-benzyl alcohol [extracellular space] ⇌ 4-Hydroxy-benzyl alcohol [periplasm]
   Genes: WP_012805375.1 or WP_015773996.1

3. LalaDgluMdapDala (pentapeptide) transport via diffusion (extracellular to periplasm) (4PEPTtex)
   L-alanine-D-glutamate-meso-2,6-diaminoheptanedioate-D-alanine [extracellular space] ⇌ L-alanine-D-glutamate-meso-2,6-diaminoheptanedioate-D-alanine [periplasm]

4. Acetate transport via diffusion (extracellular to periplasm) (ACtex)
   Acetate [extracellular space] ⇌ Acetate [periplasm]
   Genes: WP_012805375.1 or WP_015773996.1

5. L-alanine transport via diffusion (extracellular to periplasm) (ALAtex)
   L-Alanine [extracellular space] ⇌ L-Alanine [periplasm]

6. L-asparagine transport via diffusion (extracellular to periplasm) (ASNtex)
   L-Asparagine [extracellular space] ⇌ L-Asparagine [periplasm]

7. Arsenite transport via diffusion (extracellular to periplasm) (ASO3tex)
   Arsenite [extracellular space] ⇌ Arsenite [periplasm]

8. Butyrate transport via diffusion (extracellular to periplasm) (BUTtex)
   Butyrate (n-C4:0) [extracellular space] ⇌ Butyrate (n-C4:0) [periplasm]
   Genes: WP_012805375.1 or WP_015773996.1

9. Calcium (Ca+2) transport via diffusion (extracellular to periplasm) (CA2tex), EC 3.6.3.8
   Calcium [extracellular space] ⇌ Calcium [periplasm]
   Genes: WP_012805375.1 or WP_015773996.1

10. Cadmium (Cd+2) transport via diffusion (extracellular to periplasm) (CD2tex)
   Cadmium [extracellular space] ⇌ Cadmium [periplasm]
   Genes: WP_012805375.1 or WP_015773996.1

11. L-Cysteinylglycine transport via diffusion (extracellular to periplasm) (CGLYtex)
   Cys-Gly [extracellular space] ⇌ Cys-Gly [periplasm]

12. Choline transport via diffusion (extracellular to periplasm) (CHLtex)
   Choline [extracellular space] ⇌ Choline [periplasm]

13. Chloride (Cl-1) transport via diffusion (extracellular to periplasm) (CLtex)
   Chloride [extracellular space] ⇌ Chloride [periplasm]
   Genes: WP_012805375.1 or WP_015773996.1

14. CO2 transport via diffusion (extracellular to periplasm) (CO2tex)
   CO2 [extracellular space] ⇌ CO2 [periplasm]
   Genes: WP_012805375.1 or WP_015773996.1

15. Cobalt (Co+2) transport via diffusion (extracellular to periplasm) (COBALT2tex)
   Co2+ [extracellular space] ⇌ Co2+ [periplasm]
   Genes: WP_012805375.1 or WP_015773996.1

16. Copper (Cu+2) transport via diffusion (extracellular to periplasm) (CU2tex)
   Cu2+ [extracellular space] ⇌ Cu2+ [periplasm]
   Genes: WP_012805375.1 or WP_015773996.1

17. Copper (Cu+1) transport via diffusion (extracellular to periplasm) (CUtex)
   Cu+ [extracellular space] ⇌ Cu+ [periplasm]
   Genes: WP_012805375.1 or WP_015773996.1

18. D-Alanine transport via diffusion (extracellular to periplasm) (DALAtex)
   D-Alanine [extracellular space] ⇌ D-Alanine [periplasm]

19. Decanoate transport via diffusion (extracellular to periplasm) (DCAtex)
   Decanoate (n-C10:0) [extracellular space] ⇌ Decanoate (n-C10:0) [periplasm]

20. Ethanol transport via diffusion (extracellular to periplasm) (ETOHtex)
   Ethanol [extracellular space] ⇌ Ethanol [periplasm]
   Genes: WP_012805375.1 or WP_015773996.1

21. Iron (II) transport via diffusion (extracellular to periplasm) (FE2tex)
   Fe2+ [extracellular space] ⇌ Fe2+ [periplasm]
   Genes: WP_012805375.1 or WP_015773996.1

22. Iron (III) transport via diffusion (extracellular to periplasm) (FE3tex)
   Fe3+ [extracellular space] ⇌ Fe3+ [periplasm]
   Genes: WP_012805375.1 or WP_015773996.1

23. Formamide transport via diffusion extracellular to periplasm (FOAMtex)
   Formamide [extracellular space] ⇌ Formamide [periplasm]

24. Formate transport via diffusion (extracellular to periplasm) (FORtex)
   Formate [extracellular space] ⇌ Formate [periplasm]
   Genes: WP_012805375.1 or WP_015773996.1

25. D-gluconate transport via diffusion (extracellular to periplasm) (GLCNtex)
   D-Gluconate [extracellular space] ⇌ D-Gluconate [periplasm]

26. Glucose transport via diffusion (extracellular to periplasm) (GLCtex)
   D-Glucose [extracellular space] ⇌ D-Glucose [periplasm]

27. D-glucuronat transport via diffusion (extracellular to periplasm) (GLCURtex)
   D-Glucuronate [extracellular space] ⇌ D-Glucuronate [periplasm]
   Genes: WP_012805375.1 or WP_015773996.1

28. L-glutamine transport via diffusion (extracellular to periplasm) (GLNtex)
   L-Glutamine [extracellular space] ⇌ L-Glutamine [periplasm]

29. L-glutamate transport via diffusion (extracellular to periplasm) (GLUtex)
   L-Glutamate [extracellular space] ⇌ L-Glutamate [periplasm]

30. Glycerol transport via diffusion (extracellular to periplasm) (GLYCtex)
   Glycerol [extracellular space] ⇌ Glycerol [periplasm]
   Genes: WP_012805375.1 or WP_015773996.1

31. H2O transport via diffusion (extracellular to periplasm) (H2Otex)
   H2O [extracellular space] ⇌ H2O [periplasm]
   Genes: WP_012805375.1 or WP_015773296.1 or WP_015773996.1 (can also be spontaneous)

32. H2s transport via diffusion (extracellular to periplasm) (H2Stex)
   Hydrogen sulfide [extracellular space] ⇌ Hydrogen sulfide [periplasm]

33. Hydrogen transport via diffusion (extracellular to periplasm) (H2tex)
   H2 [extracellular space] ⇌ H2 [periplasm]
   Genes: WP_012805375.1 or WP_015773996.1

34. Proton transport via diffusion (extracellular to periplasm) (Htex)
   H+ [extracellular space] ⇌ H+ [periplasm]
   Genes: WP_012805375.1 or WP_015773996.1

35. Hypoxanthine transport via diffusion (extracellular to periplasm) (HYXNtex)
   Hypoxanthine [extracellular space] ⇌ Hypoxanthine [periplasm]
   Genes: WP_012805375.1 or WP_015773996.1

36. L-isoleucine transport via diffusion (extracellular to periplasm) (ILEtex)
   L-Isoleucine [extracellular space] ⇌ L-Isoleucine [periplasm]
   Genes: WP_012805375.1 or WP_015773996.1

37. Potassium transport via diffusion (extracellular to periplasm) (Ktex)
   Potassium [extracellular space] ⇌ Potassium [periplasm]
   Genes: WP_012805375.1 or WP_015773996.1

38. L-leucine transport via diffusion (extracellular to periplasm) (LEUtex)
   L-Leucine [extracellular space] ⇌ L-Leucine [periplasm]
   Genes: WP_012805375.1 or WP_015773996.1

39. L-lysine transport via diffusion (extracellular to periplasm) (LYStex)
   L-Lysine [extracellular space] ⇌ L-Lysine [periplasm]
   Genes: WP_012805375.1 or WP_015773996.1

40. Methanol transport via diffusion (extracellular to periplasm) (MEOHtex)
   Methanol [extracellular space] ⇌ Methanol [periplasm]
   Genes: WP_012805375.1 or WP_015773996.1

41. Magnesium (Mg+2) transport via diffusion (extracellular to periplasm) (MG2tex)
   Magnesium [extracellular space] ⇌ Magnesium [periplasm]
   Genes: WP_012805375.1 or WP_015773996.1

42. Manganese (Mn+2) transport via diffusion (extracellular to periplasm) (MNtex)
   Mn2+ [extracellular space] ⇌ Mn2+ [periplasm]
   Genes: WP_012805375.1 or WP_015773996.1

43. Sodium transport via diffusion (extracellular to periplasm) (NAtex)
   Sodium [extracellular space] ⇌ Sodium [periplasm]
   Genes: WP_012805375.1 or WP_015773996.1

44. Ammonia transport via diffusion (extracellular to periplasm) (NH4tex)
   Ammonium [extracellular space] ⇌ Ammonium [periplasm]
   Genes: WP_012805375.1 or WP_015773996.1 (can also be spontaneous)

45. Nickel transport via diffusion (extracellular to periplasm) (NI2tex)
   Nickel [extracellular space] ⇌ Nickel [periplasm]
   Genes: WP_012805375.1 or WP_015773996.1

46. Nitrite transport via diffusion (extracellular to periplasm) (NO2tex)
   Nitrite [extracellular space] ⇌ Nitrite [periplasm]
   Genes: WP_012805375.1 or WP_015773996.1

47. Nitrate transport via diffusion (extracellular to periplasm) (NO3tex)
   Nitrate [extracellular space] ⇌ Nitrate [periplasm]
   Genes: WP_012805375.1 or WP_015773996.1

48. Octanoate transport via diffusion (extracellular to periplasm) (OCTAtex)
   Octanoate (n-C8:0) [extracellular space] ⇌ Octanoate (n-C8:0) [periplasm]

49. Phosphate transport via diffusion (extracellular to periplasm) (PItex)
   Phosphate [extracellular space] ⇌ Phosphate [periplasm]
   Genes: WP_012805375.1 or WP_015773996.1

50. Propionate transport via diffusion (PPAtex)
   Propionate (n-C3:0) [extracellular space] ⇌ Propionate (n-C3:0) [periplasm]
   Genes: WP_012805375.1 or WP_015773996.1

51. L-Prolinylglycine transport via diffusion (extracellular to periplasm) (PROGLYtex)
   L-Prolinylglycine [extracellular space] ⇌ L-Prolinylglycine [periplasm]

52. Putrescine transport via diffusion (extracellular to periplasm) (PTRCtex)
   Putrescine [extracellular space] ⇌ Putrescine [periplasm]

53. Pyridoxamine transport via diffusion (extracellular) (PYDAMtex)
   Pyridoxamine [extracellular space] ⇌ Pyridoxamine [periplasm]

54. Pyruvate transport via diffusion (extracellular to periplasm) (PYRtex)
   Pyruvate [extracellular space] ⇌ Pyruvate [periplasm]
   Genes: WP_012805375.1 or WP_015773996.1

55. Sulfite transport via diffusion (extracellular to periplasm) (SO3tex)
   Sulfite [extracellular space] ⇌ Sulfite [periplasm]
   Genes: WP_012805375.1 or WP_015773996.1

56. Sulfate transport via diffusion (extracellular to periplasm) (SO4tex)
   Sulfate [extracellular space] ⇌ Sulfate [periplasm]
   Genes: WP_012805375.1 or WP_015773996.1

57. Spermidine transport via diffusion (extracellular to periplasm) (SPMDtex)
   Spermidine [extracellular space] ⇌ Spermidine [periplasm]

58. Thiosulfate transport via diffusion (extracellular to periplasm) (TSULtex)
   Thiosulfate [extracellular space] ⇌ Thiosulfate [periplasm]
   Genes: WP_012805375.1 or WP_015773996.1

59. Uracil transport via diffusion (extracellular to periplasm) (URAtex)
   Uracil [extracellular space] ⇌ Uracil [periplasm]

60. L-valine transport via diffusion (extracellular to periplasm) (VALtex)
   L-Valine [extracellular space] ⇌ L-Valine [periplasm]
   Genes: WP_012805375.1 or WP_015773996.1

61. Zinc (Zn+2) transport via diffusion (extracellular to periplasm) (Zn2tex)
   Zinc [extracellular space] ⇌ Zinc [periplasm]
   Genes: WP_012805375.1 or WP_015773996.1